One subsystem of AGORA2 Dorea formicigenerans ERR2221275, a genome-scale metabolic model of Dorea formicigenerans ERR2221275, version 2.01: 16 reactions and 22 genes.

1. aspartate kinase, irreversible
   L-aspartate + ATP -> 4-Phospho-L-aspartate + ADP  (cytosol)
   Genes: ERR2221275.contigs.RAST.CDS.1126 or ERR2221275.contigs.RAST.CDS.3208

2. aspartate-semialdehyde dehydrogenase, EC 1.2.1.11
   L-Aspartate 4-semialdehyde + NADP+ + phosphate <-> 4-Phospho-L-aspartate + H+ + NADPH  (cytosol)
   Genes: ERR2221275.contigs.RAST.CDS.3278

3. homoserine dehydrogenase (NADH), EC 1.1.1.3
   L-homoserine + NAD+ <-> L-Aspartate 4-semialdehyde + H+ + NADH  (cytosol)
   Genes: ERR2221275.contigs.RAST.CDS.2843 or ERR2221275.contigs.RAST.CDS.1127

4. homoserine dehydrogenase (NADPH), EC 1.1.1.3
   L-homoserine + NADP+ <-> L-Aspartate 4-semialdehyde + H+ + NADPH  (cytosol)
   Genes: ERR2221275.contigs.RAST.CDS.2843 or ERR2221275.contigs.RAST.CDS.1127

5. homoserine kinase, EC 2.7.1.39
   ATP + L-homoserine -> ADP + H+ + O-phosphonato-L-homoserine(2-)  (cytosol)
   Genes: ERR2221275.contigs.RAST.CDS.3036

6. Threonine Synthase, EC 4.2.3.1
   H2O + O-phosphonato-L-homoserine(2-) -> phosphate + L-threonine  (cytosol)
   Genes: ERR2221275.contigs.RAST.CDS.1971

7. Threonine aldolase
   L-threonine -> Acetaldehyde + Glycine  (cytosol)
   Genes: ERR2221275.contigs.RAST.CDS.28

8. glycine-cleavage complex, EC 1.4.4.2
   Glycine + H+ + Lipoylprotein -> S-Aminomethyldihydrolipoylprotein + CO2  (cytosol)
   Genes: (ERR2221275.contigs.RAST.CDS.2040 or ERR2221275.contigs.RAST.CDS.1859) or (ERR2221275.contigs.RAST.CDS.1858 or ERR2221275.contigs.RAST.CDS.229)

9. glycine cleavage complex, EC 2.1.2.10
   S-Aminomethyldihydrolipoylprotein + 5,6,7,8-Tetrahydrofolate -> Dihydrolipolprotein + 5,10-Methylenetetrahydrofolate + Ammonium  (cytosol)
   Genes: ERR2221275.contigs.RAST.CDS.1856 and ERR2221275.contigs.RAST.CDS.1857

10. glycine-cleavage complex, EC 1.8.1.4
   Dihydrolipolprotein + NAD+ -> H+ + Lipoylprotein + NADH  (cytosol)
   Genes: ERR2221275.contigs.RAST.CDS.1862 or (ERR2221275.contigs.RAST.CDS.1857 and unknown gene) or ((ERR2221275.contigs.RAST.CDS.1859 or ERR2221275.contigs.RAST.CDS.2040) and ERR2221275.contigs.RAST.CDS.1857 and (ERR2221275.contigs.RAST.CDS.229 or ERR2221275.contigs.RAST.CDS.1858))

11. L-Threonine Deaminase, EC 4.3.1.19
   L-threonine -> 2-Oxobutanoate + Ammonium  (cytosol)
   Genes: ERR2221275.contigs.RAST.CDS.3114

12. 3-Phospho-D-glycerateNAD+ 2-oxidoreductase, EC 1.1.1.95
   3-Phospho-D-glycerate + NAD+ <-> 3-phosphonatooxypyruvate(3-) + H+ + NADH  (cytosol)
   Genes: ERR2221275.contigs.RAST.CDS.341 or ERR2221275.contigs.RAST.CDS.1692

13. Phosphoserine Transaminase, EC 2.6.1.52
   3-phosphonatooxypyruvate(3-) + L-glutamate -> 2-Oxoglutarate + O-Phospho-L-serine  (cytosol)
   Genes: ERR2221275.contigs.RAST.CDS.1693

14. Phosphoserine Phosphatase (L-Serine), EC 3.1.3.3
   H2O + O-Phospho-L-serine -> phosphate + L-serine  (cytosol)
   Genes: ERR2221275.contigs.RAST.CDS.3036

15. glycine hydroxymethyltransferase
   L-serine + 5,6,7,8-Tetrahydrofolate -> Glycine + H2O + 5,10-Methylenetetrahydrofolate  (cytosol)
   Genes: ERR2221275.contigs.RAST.CDS.1855 or ERR2221275.contigs.RAST.CDS.949

16. serine-pyruvate aminotransferase, EC 2.6.1.51
   Pyruvate + L-serine <-> L-alanine + 3-hydroxypyruvate  (cytosol)
   Genes: ERR2221275.contigs.RAST.CDS.549 and ERR2221275.contigs.RAST.CDS.549

Genes: ERR2221275.contigs.RAST.CDS.3278, ERR2221275.contigs.RAST.CDS.1126, ERR2221275.contigs.RAST.CDS.3208, ERR2221275.contigs.RAST.CDS.2040, ERR2221275.contigs.RAST.CDS.1859, ERR2221275.contigs.RAST.CDS.1858, ERR2221275.contigs.RAST.CDS.229, ERR2221275.contigs.RAST.CDS.1856, ERR2221275.contigs.RAST.CDS.1857, ERR2221275.contigs.RAST.CDS.1862, ERR2221275.contigs.RAST.CDS.1855, ERR2221275.contigs.RAST.CDS.949, ERR2221275.contigs.RAST.CDS.2843, ERR2221275.contigs.RAST.CDS.1127, ERR2221275.contigs.RAST.CDS.3036, ERR2221275.contigs.RAST.CDS.341, ERR2221275.contigs.RAST.CDS.1692, ERR2221275.contigs.RAST.CDS.1693, ERR2221275.contigs.RAST.CDS.549, ERR2221275.contigs.RAST.CDS.28, ERR2221275.contigs.RAST.CDS.3114, ERR2221275.contigs.RAST.CDS.1971

Subsystem: Glycine, serine, alanine, and threonine metabolism